# Cytobacillus oceanisediminis BNO1

Carbohydrate-active enzymes of this genome, by CAZy family (locus or protein name [GenBank protein]).
Taxonomy ID: 665099
Lineage: cellular organisms; Bacteria; Bacillati; Bacillota; Bacilli; Caryophanales; Bacillaceae; Cytobacillus
Glycoside Hydrolases (GH) in 22 proteins; GlycosylTransferases (GT) in 26 proteins; Carbohydrate Esterases (CE) in 9 proteins; Carbohydrate-Binding Modules (CBM) in 29 proteins

GH3 (1): M5V91_03060 [UQX54805.1]
GH4 (1): M5V91_19765 [UQX53101.1]
GH13 (5): M5V91_14165 [UQX52227.1]; M5V91_29340 [UQX56929.1]; M5V91_22815 [UQX53538.1]; M5V91_09920 [UQX55918.1]; M5V91_13375 (TreC) [UQX56468.1]
GH18 (2): M5V91_08780 [UQX55727.1]; M5V91_09110 [UQX55782.1]
GH26 (1): M5V91_24295 (fragment) [UQX53780.1]
GH31+CBM32 (1): M5V91_10270 [UQX55978.1]
GH32 (1): M5V91_22645 [UQX53513.1]
GH43+CBM91 (1): M5V91_09970 [UQX55927.1]
GH73 (1): M5V91_24435 [UQX53805.1]
GHnc (3): M5V91_28695 [UQX57128.1]; M5V91_29825 [UQX57002.1]; M5V91_07830 [UQX55567.1]
GT2 (6): M5V91_00960 (fragment) [UQX54493.1]; M5V91_00965 (fragment) [UQX54494.1]; M5V91_24465 [UQX53811.1]; M5V91_24460 [UQX53810.1]; M5V91_26110 [UQX54073.1]; M5V91_26035 [UQX54061.1]
GT2+GT2 (1): M5V91_09615 [UQX55869.1]
GT4 (7): M5V91_26100 (fragment) [UQX56850.1]; M5V91_24455 [UQX53809.1]; M5V91_24370 [UQX53794.1]; M5V91_24380 (fragment) [UQX53796.1]; M5V91_09640 [UQX55873.1]; M5V91_24385 (fragment) [UQX53797.1]; M5V91_24375 (fragment) [UQX53795.1]
GT5 (1): M5V91_26425 (GlgA) [UQX54106.1]
GT26 (1): M5V91_24490 [UQX53814.1]
GT27 (1): M5V91_09595 [UQX55866.1]
GT28 (1): M5V91_19905 [UQX53128.1]
GT35 (1): M5V91_26430 [UQX54107.1]
GT51 (3): M5V91_23035 [UQX53572.1]; M5V91_01685 [UQX54603.1]; M5V91_25845 [UQX54028.1]
GT119 (4): M5V91_25330 (RodA) [UQX53946.1]; M5V91_20995 [UQX53291.1]; M5V91_12355 (SpovE) [UQX56713.1]; M5V91_12635 [UQX56349.1]
CE4 (7): M5V91_16025 (PdaA) [UQX52509.1]; M5V91_08830 (fragment) [UQX55735.1]; M5V91_19895 [UQX53126.1]; M5V91_07155 [UQX55458.1]; M5V91_21280 (PdaB) [UQX53324.1]; M5V91_11570 [UQX56191.1]; M5V91_17525 (fragment) [UQX56872.1]
CE9 (2): M5V91_10285 (NagA) (fragment) [UQX55980.1]; M5V91_24930 (NagA) [UQX53883.1]
CBM34+GH13 (1): M5V91_14185 [UQX52230.1]
CBM41 (1): M5V91_01995 (fragment) [UQX54652.1]
CBM41+CBM41+CBM48+GH13 (1): M5V91_22910 [UQX53555.1]
CBM41+CBM48+GH13 (1): M5V91_02000 (PulA) [UQX54653.1]
CBM50 (11): M5V91_14495 [UQX52276.1]; M5V91_12560 [UQX56337.1]; M5V91_22365 [UQX53478.1]; M5V91_23765 [UQX53690.1]; M5V91_01300 [UQX54548.1]; M5V91_11145 [UQX56697.1]; M5V91_13240 [UQX56447.1]; M5V91_08390 (SafA) [UQX55663.1]; M5V91_27595 (SpoviD) [UQX54275.1]; M5V91_27755 (SafA) [UQX54302.1]; M5V91_12920 [UQX56395.1]
CBM50+CBM50 (6): M5V91_23430 [UQX53639.1]; M5V91_00490 [UQX54423.1]; M5V91_08565 [UQX55692.1]; M5V91_06890 [UQX55414.1]; M5V91_01260 [UQX54541.1]; M5V91_23595 [UQX53665.1]
CBM50+CBM50+CBM50 (2): M5V91_24210 [UQX53766.1]; M5V91_04820 [UQX55088.1]
CBM50+CBM50+GH18 (2): M5V91_08610 [UQX55700.1]; M5V91_22100 [UQX53441.1]